MapMan bin: RNA processing > RNA splicing > spliceosome-associated non-snRNP MOS4-associated complex (MAC) > associated components > Bud13 component
Species: Ostreococcus lucimarinus
Database: MapMan bin assignment (Mercator4 X4, Ensembl Plants 39)
Identifier: 16.4.5.2.10
Parent bin: RNA processing > RNA splicing > spliceosome-associated non-snRNP MOS4-associated complex (MAC) > associated components

Genes assigned to this bin (1):
- OSTLU_16898 (predicted protein)
